A KEGG organism pathway
Organism: Thalassococcus sp. S3 (Prokaryotes > Bacteria > Alphaproteobacteria > Thalassococcus)
The steps and any description are KEGG's general ones. This genome's genes are matched to them by orthology.

[Reaction sequence 1]
(1) Pyruvate + Thiamin diphosphate => 2-(alpha-Hydroxyethyl)thiamine diphosphate. Pyruvate + Thiamin diphosphate <=> 2-(alpha-Hydroxyethyl)thiamine diphosphate + CO2 (R00014, EC 1.2.4.1). Catalysed by pyruvate dehydrogenase E1 component subunit alpha: pdhA (CFI11_13655); pyruvate dehydrogenase E1 component subunit beta: CFI11_13660.
(2) 2-(alpha-Hydroxyethyl)thiamine diphosphate + Enzyme N6-(lipoyl)lysine <=> [Dihydrolipoyllysine-residue acetyltransferase] S-acetyldihydrolipoyllysine + Thiamin diphosphate (R03270, EC 1.2.4.1). Catalysed by pyruvate dehydrogenase E1 component subunit alpha: pdhA; pyruvate dehydrogenase E1 component subunit beta: CFI11_13660.
(3) [Dihydrolipoyllysine-residue acetyltransferase] S-acetyldihydrolipoyllysine <=> Acetyl-CoA + Enzyme N6-(dihydrolipoyl)lysine. Acetyl-CoA + Enzyme N6-(dihydrolipoyl)lysine <=> CoA + [Dihydrolipoyllysine-residue acetyltransferase] S-acetyldihydrolipoyllysine (R02569, EC 2.3.1.12). Catalysed by pyruvate dehydrogenase E2 component (dihydrolipoyllysine-residue acetyltransferase): CFI11_13665.
* Alternative to steps 1-3: Pyruvate => Acetyl-CoA. Pyruvate + CoA + NAD+ <=> Acetyl-CoA + CO2 + NADH + H+ (R00209, EC 1.2.1.104). Catalysed by pyruvate dehydrogenase E1 component subunit alpha: pdhA; pyruvate dehydrogenase E1 component subunit beta: CFI11_13660; dihydrolipoyl dehydrogenase: lpdA (CFI11_04285), lpdA (CFI11_13580); pyruvate dehydrogenase E2 component (dihydrolipoyllysine-residue acetyltransferase): CFI11_13665.
(4) Enzyme N6-(dihydrolipoyl)lysine <=> Enzyme N6-(lipoyl)lysine. Enzyme N6-(dihydrolipoyl)lysine + NAD+ <=> Enzyme N6-(lipoyl)lysine + NADH + H+ (R07618, EC 1.8.1.4). Catalysed by dihydrolipoyl dehydrogenase: lpdA.

[Reaction sequence 2]
(1) (S)-Malate <=> Pyruvate + CO2. (S)-Malate + NADP+ <=> Pyruvate + CO2 + NADPH + H+ (R00216, EC 1.1.1.40). Catalysed by malate dehydrogenase (oxaloacetate-decarboxylating)(NADP+): CFI11_07380, CFI11_23410.
(2) Pyruvate <=> Phosphoenolpyruvate. ATP + Pyruvate + Orthophosphate <=> AMP + Phosphoenolpyruvate + Diphosphate (R00206, EC 2.7.9.1). Catalysed by pyruvate, orthophosphate dikinase: CFI11_14300.

[Further reactions]
* Acetyl phosphate <=> Acetate. ATP + Acetate <=> ADP + Acetyl phosphate (R00315, EC 2.7.2.1). Catalysed by acetate kinase: CFI11_05600, CFI11_18010.
* Oxaloacetate <=> (S)-Malate. (S)-Malate + NAD+ <=> Oxaloacetate + NADH + H+ (R00342, EC 1.1.1.37). Catalysed by malate dehydrogenase: mdh (CFI11_04340).
* Phosphoenolpyruvate => Pyruvate. ATP + Pyruvate <=> ADP + Phosphoenolpyruvate (R00200, EC 2.7.1.40). Catalysed by pyruvate kinase: pyk (CFI11_04055).
* Acetate <=> Acetyl adenylate. ATP + Acetate <=> Diphosphate + Acetyl adenylate (R00316, EC 6.2.1.1). Catalysed by acetyl-CoA synthetase: acs (CFI11_14320).
* Acetyl adenylate <=> Acetyl-CoA. Acetyl adenylate + CoA <=> AMP + Acetyl-CoA (R00236, EC 6.2.1.1). Catalysed by acetyl-CoA synthetase: acs.
* Acetyl-CoA => Acetoacetyl-CoA. 2 Acetyl-CoA <=> CoA + Acetoacetyl-CoA (R00238, EC 2.3.1.9). Catalysed by acetyl-CoA C-acetyltransferase: CFI11_00980, CFI11_04185, CFI11_07450, CFI11_21530.
* Acetyl-CoA => (S)-Malate. (S)-Malate + CoA <=> Acetyl-CoA + H2O + Glyoxylate (R00472, EC 2.3.3.9). Catalysed by malate synthase: CFI11_08650.
* Pyruvate => Oxaloacetate. ATP + Pyruvate + HCO3- <=> ADP + Orthophosphate + Oxaloacetate (R00344, EC 6.4.1.1). Catalysed by pyruvate carboxylase: CFI11_08385.
* Acetyl-CoA => Malonyl-CoA. ATP + Acetyl-CoA + HCO3- <=> ADP + Orthophosphate + Malonyl-CoA (R00742, EC 6.4.1.2). Catalysed by acetyl-CoA carboxylase, biotin carboxylase subunit: CFI11_04720, accC (CFI11_15305); acetyl-CoA carboxylase carboxyl transferase subunit alpha: CFI11_04505; acetyl-CoA carboxylase carboxyl transferase subunit beta: CFI11_01315; acetyl-CoA carboxylase biotin carboxyl carrier protein: CFI11_04725, accB (CFI11_15300).
* Acetyl-CoA => alpha-Isopropylmalate. alpha-Isopropylmalate + CoA <=> Acetyl-CoA + 3-Methyl-2-oxobutanoic acid + H2O (R01213, EC 2.3.3.13). Catalysed by 2-isopropylmalate synthase: CFI11_09185, CFI11_10500, CFI11_21790.
* (R)-Lactate => Pyruvate. (R)-Lactate + 2 Ferricytochrome c <=> Pyruvate + 2 Ferrocytochrome c + 2 H+ (R00197, EC 1.1.2.4). Catalysed by D-lactate dehydrogenase (cytochrome): CFI11_17880.
* Oxaloacetate <=> Phosphoenolpyruvate. ATP + Oxaloacetate <=> ADP + Phosphoenolpyruvate + CO2 (R00341, EC 4.1.1.49). Catalysed by phosphoenolpyruvate carboxykinase (ATP): CFI11_02195.
* Phosphoenolpyruvate => Pyruvate. Nucleoside triphosphate + Pyruvate <=> NDP + Phosphoenolpyruvate (R02320, EC 2.7.1.40). Catalysed by pyruvate kinase: pyk.
* (S)-Malate <=> Fumarate. (S)-Malate <=> Fumarate + H2O (R01082, EC 4.2.1.2). Catalysed by fumarate hydratase, class II: fumC (CFI11_12750).
* (S)-Lactate => Pyruvate. (S)-Lactate + 2 Ferricytochrome c <=> Pyruvate + 2 Ferrocytochrome c + 2 H+ (R00196, EC 1.1.2.3). Catalysed by L-lactate dehydrogenase (cytochrome): lldD (CFI11_05940), CFI11_08390.
* Acetaldehyde <=> Acetyl-CoA. Acetaldehyde + CoA + NAD+ <=> Acetyl-CoA + NADH + H+ (R00228, EC 1.2.1.10). Catalysed by acetaldehyde dehydrogenase: CFI11_19400.
* Acetaldehyde <=> Acetate. Acetaldehyde + NAD+ + H2O <=> Acetate + NADH + H+ (R00710, EC 1.2.1.3). Catalysed by aldehyde dehydrogenase (NAD+): CFI11_19175, CFI11_21365, CFI11_21475, CFI11_23620.
* Ethanol <=> Acetaldehyde. Ethanol + NAD+ <=> Acetaldehyde + NADH + H+ (R00754, EC 1.1.1.1). Catalysed by S-(hydroxymethyl)glutathione dehydrogenase / alcohol dehydrogenase: CFI11_01375; alcohol dehydrogenase, propanol-preferring: CFI11_00135.
* (R)-S-Lactoylglutathione => (R)-Lactate. (R)-S-Lactoylglutathione + H2O <=> Glutathione + (R)-Lactate (R01736, EC 3.1.2.6). Catalysed by hydroxyacylglutathione hydrolase: gloB (CFI11_06590).
* (R)-Lactaldehyde <=> Methylglyoxal. (R)-Lactaldehyde + NAD+ <=> Methylglyoxal + NADH + H+ (R02527, EC 1.1.1.79). Catalysed by glyoxylate/hydroxypyruvate reductase: CFI11_03360.
* (R)-S-Lactoylglutathione <=> Methylglyoxal. (R)-S-Lactoylglutathione <=> Glutathione + Methylglyoxal (R02530, EC 4.4.1.5). Catalysed by lactoylglutathione lyase: CFI11_16505.
* Ethanol <=> Acetaldehyde. Ethanol + 2 Ferricytochrome c <=> 2 Ferrocytochrome c + Acetaldehyde + 2 H+ (R05198, EC 1.1.2.8). Catalysed by alcohol dehydrogenase (cytochrome c): CFI11_05175.

[Compounds on the reference map, across all species]
Pyruvate; Acetyl-CoA; Acetate; Oxaloacetate; Succinate; Formate; Thiamin diphosphate; Phosphoenolpyruvate; Malonyl-CoA; Acetaldehyde; Fumarate; (S)-Malate; (S)-Lactate; Acetyl phosphate; (R)-Lactate; Acetoacetyl-CoA; (S)-Lactaldehyde; Ethanol; Methylglyoxal; (R)-Lactaldehyde; (R)-2-Hydroxybutane-1,2,4-tricarboxylate; (R)-2-Ethylmalate; alpha-Isopropylmalate; Acetylenedicarboxylate; (R)-S-Lactoylglutathione; 2-Hydroxyethylenedicarboxylate; 2-(alpha-Hydroxyethyl)thiamine diphosphate; Acetyl adenylate; 2-Propylmalate; Enzyme N6-(lipoyl)lysine; Enzyme N6-(dihydrolipoyl)lysine; [Dihydrolipoyllysine-residue acetyltransferase] S-acetyldihydrolipoyllysine

Name of this pathway: Pyruvate metabolism - Thalassococcus sp. S3
KEGG pathway thaa00620
Class: Metabolism > Carbohydrate metabolism

[Modules complete in this genome]
* Pyruvate oxidation, pyruvate => acetyl-CoA (M00307)
* CAM (Crassulacean acid metabolism), light (M00169)

[Related pathways]
* Glycolysis / Gluconeogenesis; Citrate cycle (TCA cycle); Fatty acid biosynthesis; Alanine, aspartate and glutamate metabolism; Glycine, serine and threonine metabolism; Valine, leucine and isoleucine biosynthesis; Lysine biosynthesis; Glyoxylate and dicarboxylate metabolism; Propanoate metabolism; Butanoate metabolism; Nicotinate and nicotinamide metabolism
